16S rRNA modification in Solibacillus silvestris StLB046

Genome GCF_000271325.1 (Bacilli); 11 of 16 orthologous groups present.

- RsmA, 16S rRNA A1518 and A1519 N6-dimethyltransferase RsmA/KsgA/DIM1 (COG0030; EC 2.1.1.182): SSIL_RS00290 (WP_014822302.1, 295 aa)
- RsmB, 16S rRNA C967 or C1407 C5-methylase, RsmB/RsmF family (COG0144; EC 2.1.1.176): SSIL_RS15800 (WP_008403347.1, 453 aa)
- RsmC, 16S rRNA G1207 or 23S rRNA G1835 methylase RsmC/RlmG (COG2813; EC 2.1.1.172;EC 2.1.1.174): SSIL_RS01175 (WP_008406993.1, 200 aa)
- RsmD, 16S rRNA G966 N2-methylase RsmD (COG0742; EC 2.1.1.171): SSIL_RS16140 (WP_008403427.1, 190 aa)
- RsmE, 16S rRNA U1498 N3-methylase RsmE (COG1385; EC 2.1.1.193): SSIL_RS15040 (WP_014824434.1, 247 aa)
- RsmG, 16S rRNA G527 N7-methylase RsmG (COG0357; EC 2.1.1.170): SSIL_RS00700 (WP_014822346.1, 238 aa)
- RmsH, 16S rRNA C1402 N4-methylase RsmH (COG0275; EC 2.1.1.199): SSIL_RS16065 (WP_008403404.1, 316 aa)
- RsmI, 16S rRNA C1402 (ribose-2'-O) methylase RsmI (COG0313; EC 2.1.1.198): SSIL_RS00320 (WP_014822306.1, 290 aa)
- RimM, 16S rRNA maturation factor RimM (COG0806): SSIL_RS15630 (WP_014824503.1, 173 aa)
- RsuA, 16S rRNA U516 or 23S rRNA U2605 pseudouridylate synthase RsuA (COG1187; EC 5.4.99.19): SSIL_RS01020 (WP_014822391.1, 234 aa), SSIL_RS06135 (WP_008408194.1, 236 aa), SSIL_RS14405 (WP_014824344.1, 247 aa)
- YbeY, 16S rRNA maturation RNase YbeY (COG0319): SSIL_RS14940 (WP_014824418.1, 161 aa)
Not found in this genome: IMP4 (COG2136), Nop10 (COG2260), Tsr3 (COG2042), GAR1 (COG3277), RlmE (COG0293)
